A KEGG organism pathway
Organism: Brachyspira hyodysenteriae ATCC 27164 (Prokaryotes > Bacteria > Spirochaetota > Brachyspira)
Genes are placed on KEGG's reference pathway by orthology. The organism may not use every step.

Reaction sequence 1:
Step 1: D-Fructose 6-phosphate <=> D-Mannose 6-phosphate. D-Mannose 6-phosphate <=> D-Fructose 6-phosphate (R00772, EC 5.3.1.8). Catalysed by mannose-6-phosphate isomerase: BHYOB78_01985.
Step 2: D-Mannose 6-phosphate <=> D-Mannose 1-phosphate (R01818, EC 5.4.2.8). Catalysed by phosphomannomutase: BHYOB78_03060.
Step 3: D-Mannose 1-phosphate => GDP-mannose. GTP + D-Mannose 1-phosphate <=> Diphosphate + GDP-mannose (R00885, EC 2.7.7.13). Catalysed by mannose-1-phosphate guanylyltransferase: BHYOB78_05280.

Reaction sequence 2:
Step 1: GDP-mannose => GDP-4-dehydro-6-deoxy-D-mannose. GDP-mannose <=> GDP-4-dehydro-6-deoxy-D-mannose + H2O (R00888, EC 4.2.1.47). Catalysed by GDPmannose 4,6-dehydratase: BHYOB78_02270.
Step 2: GDP-4-dehydro-6-deoxy-D-mannose => GDP-L-fucose. GDP-L-fucose + NADP+ <=> GDP-4-dehydro-6-deoxy-D-mannose + NADPH + H+ (R05692, EC 1.1.1.271). Catalysed by GDP-L-fucose synthase: BHYOB78_02275.

Further reactions:
* D-Fructose => D-Fructose 6-phosphate. ATP + D-Fructose <=> ADP + D-Fructose 6-phosphate (R00760, EC 2.7.1.4). Catalysed by fructokinase: BHYOB78_12520.
* D-Fructose 6-phosphate => D-Fructose 1,6-bisphosphate. ATP + D-Fructose 6-phosphate <=> ADP + D-Fructose 1,6-bisphosphate (R00756, EC 2.7.1.11). Catalysed by 6-phosphofructokinase 1: BHYOB78_03950.
* D-Fructose 1,6-bisphosphate => D-Fructose 6-phosphate. D-Fructose 1,6-bisphosphate + H2O <=> D-Fructose 6-phosphate + Orthophosphate (R00762, EC 3.1.3.11). Catalysed by fructose-1,6-bisphosphatase III: BHYOB78_07515.
* D-Fructose 1,6-bisphosphate <=> D-Glyceraldehyde 3-phosphate. D-Fructose 1,6-bisphosphate <=> Glycerone phosphate + D-Glyceraldehyde 3-phosphate (R01068, EC 4.1.2.13). Catalysed by fructose-bisphosphate aldolase, class II: BHYOB78_12580, BHYOB78_07220.
* D-Glyceraldehyde 3-phosphate <=> Glycerone phosphate (R01015, EC 5.3.1.1). Catalysed by triosephosphate isomerase (TIM): BHYOB78_09855.
* D-Fructose 1-phosphate <=> Glycerone phosphate + D-Glyceraldehyde (R02568, EC 4.1.2.13). Catalysed by fructose-bisphosphate aldolase, class II: BHYOB78_12580, BHYOB78_07220.
* D-Fructose 1-phosphate => D-Fructose 1,6-bisphosphate. ATP + D-Fructose 1-phosphate <=> ADP + D-Fructose 1,6-bisphosphate (R13203, EC 2.7.1.56). Catalysed by 1-phosphofructokinase: BHYOB78_10985, BHYOB78_08405.
* D-Fructose => D-Fructose 1-phosphate. Protein N(pi)-phospho-L-histidine + D-Fructose <=> Protein histidine + D-Fructose 1-phosphate (R03232, EC 2.7.1.202). Catalysed by fructose PTS system EIIA component: BHYOB78_07210, BHYOB78_07200; fructose PTS system EIIBC or EIIC component: BHYOB78_07215, BHYOB78_10980.
* D-Mannose => D-Mannose 6-phosphate. Protein N(pi)-phospho-L-histidine + D-Mannose <=> Protein histidine + D-Mannose 6-phosphate (R02630, EC 2.7.1.191). Catalysed by mannose PTS system EIIA component: BHYOB78_06625, BHYOB78_07290; mannose PTS system EIIAB component: BHYOB78_07270; mannose PTS system EIIC component: BHYOB78_07260; mannose PTS system EIID component: BHYOB78_07265.
* L-Fuculose 1-phosphate => (S)-Lactaldehyde + Glycerone phosphate. L-Fuculose 1-phosphate <=> Glycerone phosphate + (S)-Lactaldehyde (R02262, EC 4.1.2.17). Catalysed by L-fuculose-phosphate aldolase: BHYOB78_12195.
* D-Allose 6-phosphate <=> D-Allulose 6-phosphate (R09030, EC 5.3.1.6). Catalysed by ribose 5-phosphate isomerase B: BHYOB78_10840.
* Mannitol => D-Mannitol 1-phosphate. Protein N(pi)-phospho-L-histidine + Mannitol <=> Protein histidine + D-Mannitol 1-phosphate (R02704, EC 2.7.1.197). Catalysed by mannitol PTS system EIIA component: BHYOB78_09215.

This pathway is Fructose and mannose metabolism - Brachyspira hyodysenteriae ATCC 27164.
KEGG pathway bhd00051
Class: Metabolism > Carbohydrate metabolism

Modules complete in this genome:
* GDP-L-Fuc biosynthesis, GDP-Man => GDP-L-Fuc (M01016)
* GDP-Man biosynthesis, Fru-6P => GDP-Man (M01000)
